A KEGG organism pathway
Organism: Azotobacter vinelandii DJ (Prokaryotes > Bacteria > other Gammaproteobacteria > Azotobacter)
Derived from the reference map by orthology, which does not show that the pathway is active here.

## Reaction sequence 1
1. L-Glutamate => L-Glutamyl 5-phosphate. ATP + L-Glutamate <=> ADP + L-Glutamyl 5-phosphate (R00239, EC 2.7.2.11). Catalysed by glutamate 5-kinase: proB (Avin_40760).
2. L-Glutamyl 5-phosphate => L-Glutamate 5-semialdehyde. L-Glutamate 5-semialdehyde + Orthophosphate + NADP+ <=> L-Glutamyl 5-phosphate + NADPH + H+ (R03313, EC 1.2.1.41). Catalysed by glutamate-5-semialdehyde dehydrogenase: proA (Avin_08350).
3. L-Glutamate 5-semialdehyde <=> (S)-1-Pyrroline-5-carboxylate. L-Glutamate 5-semialdehyde <=> (S)-1-Pyrroline-5-carboxylate + H2O (R03314). Non-enzymatic.
4. (S)-1-Pyrroline-5-carboxylate <=> L-Proline. L-Proline + NADP+ <=> (S)-1-Pyrroline-5-carboxylate + NADPH + H+ (R01251, EC 1.5.1.2). Catalysed by pyrroline-5-carboxylate reductase: proC (Avin_03070).

## Reaction sequence 2
1. L-Proline => (S)-1-Pyrroline-5-carboxylate. L-Proline + Quinone <=> (S)-1-Pyrroline-5-carboxylate + Hydroquinone (R01253, EC 1.5.5.2). Catalysed by RHH-type transcriptional regulator, proline utilization regulon repressor / proline dehydrogenase / delta 1-pyrroline-5-carboxylate dehydrogenase: putA (Avin_13950).
2. (S)-1-Pyrroline-5-carboxylate <=> L-Glutamate 5-semialdehyde. L-Glutamate 5-semialdehyde <=> (S)-1-Pyrroline-5-carboxylate + H2O (R03314). Non-enzymatic.
3. L-Glutamate 5-semialdehyde => L-Glutamate. L-Glutamate 5-semialdehyde + NADP+ + H2O <=> L-Glutamate + NADPH + H+ (R13148, EC 1.2.1.88). Catalysed by RHH-type transcriptional regulator, proline utilization regulon repressor / proline dehydrogenase / delta 1-pyrroline-5-carboxylate dehydrogenase: putA.

## Reaction sequence 3 (genes listed for only part of it)
1. L-Arginine => Agmatine. L-Arginine <=> Agmatine + CO2 (R00566, EC 4.1.1.19). Catalysed by arginine decarboxylase: Avin_29580; arginine decarboxylase: speA (Avin_07050).
2. Agmatine => Putrescine. Reaction R01157. No gene is listed for this step.
3. New starting compound: S-Adenosyl-L-methionine => S-Adenosylmethioninamine. S-Adenosyl-L-methionine + H+ <=> S-Adenosylmethioninamine + CO2 (R00178, EC 4.1.1.50). Catalysed by S-adenosylmethionine decarboxylase: speD (Avin_46080).
4. S-Adenosylmethioninamine + Putrescine => Spermidine. S-Adenosylmethioninamine + Putrescine <=> 5'-Methylthioadenosine + Spermidine (R01920, EC 2.5.1.16). Catalysed by spermidine synthase: speE (Avin_23820).

## Further reactions
* L-Arginine => N2-Succinyl-L-arginine. Succinyl-CoA + L-Arginine <=> CoA + N2-Succinyl-L-arginine (R00832, EC 2.3.1.109). Catalysed by arginine N-succinyltransferase: Avin_34480, Avin_34490.
* N2-Succinyl-L-ornithine => N-Succinyl-L-glutamate 5-semialdehyde. N2-Succinyl-L-ornithine + 2-Oxoglutarate <=> N-Succinyl-L-glutamate 5-semialdehyde + L-Glutamate (R04217, EC 2.6.1.81). Catalysed by succinylornithine aminotransferase: argD (Avin_34500).
* N-Acetylputrescine => N4-Acetylaminobutanal. N-Acetylputrescine + H2O + Oxygen <=> N4-Acetylaminobutanal + Ammonia + Hydrogen peroxide (R04025, EC 1.4.3.4). Catalysed by monoamine oxidase: Avin_03220.
* gamma-L-Glutamylputrescine => gamma-Glutamyl-gamma-aminobutyraldehyde. gamma-L-Glutamylputrescine + H2O + Oxygen <=> gamma-Glutamyl-gamma-aminobutyraldehyde + Ammonia + Hydrogen peroxide (R07415, EC 1.4.3.-). Catalysed by gamma-glutamylputrescine oxidase: Avin_20380, Avin_48010.
* (S)-1-Pyrroline-5-carboxylate <=> L-Proline. L-Proline + NAD+ <=> (S)-1-Pyrroline-5-carboxylate + NADH + H+ (R01248, EC 1.5.1.2). Catalysed by pyrroline-5-carboxylate reductase: proC.
* L-Ornithine => Putrescine. L-Ornithine <=> Putrescine + CO2 (R00670, EC 4.1.1.17). Catalysed by ornithine decarboxylase: speC (Avin_12320).
* 4-Guanidinobutanal => 4-Guanidinobutanoate. 4-Guanidinobutanal + NAD+ + H2O <=> 4-Guanidinobutanoate + NADH + H+ (R03177, EC 1.2.1.54). Catalysed by 4-guanidinobutyraldehyde dehydrogenase / NAD-dependent aldehyde dehydrogenase: aldH (Avin_48030).
* Agmatine => N-Carbamoylputrescine. Agmatine + H2O <=> N-Carbamoylputrescine + Ammonia (R01416, EC 3.5.3.12). Catalysed by agmatine deiminase: Avin_48900.
* N-Carbamoylputrescine => Putrescine. N-Carbamoylputrescine + H2O <=> Putrescine + CO2 + Ammonia (R01152, EC 3.5.1.53). Catalysed by N-carbamoylputrescine amidase: Avin_48890.
* 4-Aminobutyraldehyde => 4-Aminobutanoate. 4-Aminobutyraldehyde + NAD+ + H2O <=> 4-Aminobutanoate + NADH + H+ (R02549, EC 1.2.1.-). Catalysed by 4-guanidinobutyraldehyde dehydrogenase / NAD-dependent aldehyde dehydrogenase: aldH.
* Putrescine => 4-Aminobutyraldehyde. Putrescine + Pyruvate <=> 4-Aminobutyraldehyde + L-Alanine (R08714, EC 2.6.1.113). Catalysed by putrescine---pyruvate transaminase: spuC (Avin_48850).
* Creatinine => N-Methylhydantoin. Creatinine + H2O <=> N-Methylhydantoin + Ammonia (R02922, EC 3.5.4.21). Catalysed by cytosine/creatinine deaminase: codA (Avin_30170).
* N-Methylhydantoin <=> N-Carbamoylsarcosine. ATP + N-Methylhydantoin + 2 H2O <=> ADP + Orthophosphate + N-Carbamoylsarcosine (R03187, EC 3.5.2.14). Catalysed by N-methylhydantoinase A: apc3 (Avin_11390).
* L-Glutamate 5-semialdehyde => L-Glutamate. L-Glutamate 5-semialdehyde + NAD+ + H2O <=> L-Glutamate + NADH + H+ (R00245, EC 1.2.1.88). Catalysed by RHH-type transcriptional regulator, proline utilization regulon repressor / proline dehydrogenase / delta 1-pyrroline-5-carboxylate dehydrogenase: putA.
* (S)-1-Pyrroline-5-carboxylate => L-Glutamate. (S)-1-Pyrroline-5-carboxylate + NAD+ + 2 H2O <=> L-Glutamate + NADH + H+ (R00707, EC 1.2.1.88). Catalysed by RHH-type transcriptional regulator, proline utilization regulon repressor / proline dehydrogenase / delta 1-pyrroline-5-carboxylate dehydrogenase: putA.
* L-1-Pyrroline-3-hydroxy-5-carboxylate => Hydroxyproline. Hydroxyproline + NAD+ <=> L-1-Pyrroline-3-hydroxy-5-carboxylate + NADH + H+ (R03291, EC 1.5.1.2). Catalysed by pyrroline-5-carboxylate reductase: proC.
* L-1-Pyrroline-3-hydroxy-5-carboxylate => Hydroxyproline. Hydroxyproline + NADP+ <=> L-1-Pyrroline-3-hydroxy-5-carboxylate + NADPH + H+ (R03293, EC 1.5.1.2). Catalysed by pyrroline-5-carboxylate reductase: proC.
* L-4-Hydroxyglutamate semialdehyde => L-erythro-4-Hydroxyglutamate. L-erythro-4-Hydroxyglutamate + NADH + H+ <=> L-4-Hydroxyglutamate semialdehyde + NAD+ + H2O (R05051, EC 1.2.1.88). Catalysed by RHH-type transcriptional regulator, proline utilization regulon repressor / proline dehydrogenase / delta 1-pyrroline-5-carboxylate dehydrogenase: putA.
* L-erythro-4-Hydroxyglutamate => (4R)-4-Hydroxy-2-oxoglutarate. L-erythro-4-Hydroxyglutamate + 2-Oxoglutarate <=> (4R)-4-Hydroxy-2-oxoglutarate + L-Glutamate (R05052, EC 2.6.1.1). Catalysed by aspartate aminotransferase: Avin_21440.
* L-1-Pyrroline-3-hydroxy-5-carboxylate => L-erythro-4-Hydroxyglutamate. L-1-Pyrroline-3-hydroxy-5-carboxylate + NAD+ + 2 H2O <=> L-erythro-4-Hydroxyglutamate + NADH + H+ (R04444, EC 1.2.1.88). Catalysed by RHH-type transcriptional regulator, proline utilization regulon repressor / proline dehydrogenase / delta 1-pyrroline-5-carboxylate dehydrogenase: putA.
* L-1-Pyrroline-3-hydroxy-5-carboxylate => L-erythro-4-Hydroxyglutamate. L-1-Pyrroline-3-hydroxy-5-carboxylate + NADP+ + 2 H2O <=> L-erythro-4-Hydroxyglutamate + NADPH + H+ (R04445, EC 1.2.1.88). Catalysed by RHH-type transcriptional regulator, proline utilization regulon repressor / proline dehydrogenase / delta 1-pyrroline-5-carboxylate dehydrogenase: putA.

The pathway described above: Arginine and proline metabolism - Azotobacter vinelandii DJ
KEGG pathway avn00330
Class: Metabolism > Amino acid metabolism

## Modules complete in this genome
* Proline biosynthesis, glutamate => proline (M00015)
* Proline degradation, proline => glutamate (M00970)
